# RNA processing > organelle machinery > RNA modification > C-to-U RNA editing > RNA editing factor (ORRM)

Organism: Populus trichocarpa
Source: MapMan bin assignment (PLAZA 5.0)

Genes assigned to this bin (9):
- LOC112328840 (organelle RRM domain-containing protein 1, chloroplastic)
- LOC112326102 (organelle RRM domain-containing protein 1, chloroplastic-like)
- LOC7487102 (glycine-rich RNA-binding protein 4, mitochondrial)
- LOC18105741 (glycine-rich RNA-binding protein 3, mitochondrial)
- LOC18107095 (glycine-rich RNA-binding protein 4, mitochondrial)
- LOC18095872 (organelle RRM domain-containing protein 2, mitochondrial)
- LOC18109833 (glycine-rich RNA-binding protein 2, mitochondrial)
- LOC7454395 (organelle RRM domain-containing protein 2, mitochondrial)
- LOC18109834 (glycine-rich RNA-binding protein 4, mitochondrial)

Identifier: 16.11.3.3.2
Parent bin: RNA processing > organelle machinery > RNA modification > C-to-U RNA editing
